Porphyrin and chlorophyll metabolism in Corynebacterium gottingense
Subsystem of 2041036.3 (emmamglass/ProbioticsAndWomensHealth), a genome-scale metabolic model of Corynebacterium gottingense. It holds 20 reactions and 30 genes.
The model file names no subsystems; reactions are grouped by the subsystem or pathway that their identifiers have in BiGG, VMH, KEGG or MetaCyc, so a group may be only a fragment of its pathway.
The model names genes by KEGG entries, such as vin:AKJ08_2367. These are probably homologs, not this organism's own genes.

1. Ferroxidase, Iron Ii:Oxygen Oxidoreductase (rxn31826_c), EC 1.16.3.1
   O2 + 4 Fe2+ + 4 H+ ⇌ 4 fe3 + 2 H2O  (cytosol)
   Genes: vin:AKJ08_2367 or cei:CEPID_00320 or bsol:FSW04_14200

2. S-Adenosyl-L-Methionine:Cobalt-Precorrin-5B (C1)-Methyltransferase (rxn07587_c), EC 2.1.1.195
   Cobalt-precorrin 5B + S-Adenosyl-L-methionine ⇌ S-Adenosyl-homocysteine + Cobalt-precorrin 6 + H+  (cytosol)
   Genes: pth:PTH_0951 or fpr:FP2_02770

3. Precorrin 5 <=> Precorrin 6X (rxn03534_c), EC 2.1.1.152
   Precorrin 5 + H2O + S-Adenosyl-L-methionine ⇌ Precorrin 6A + S-Adenosyl-homocysteine + Acetate + 2 H+  (cytosol)
   Genes: mbry:B1812_16085

4. Uroporphyrinogen Methyltransferase (rxn35413_c), EC 2.1.1.107
   2 S-Adenosyl-L-methionine + UroporphyrinogenIII ⇌ Precorrin 2 + 2 S-Adenosyl-homocysteine + H+  (cytosol)
   Genes: cii:CIMIT_01350 or csan:E3227_08170

5. Anaerobic Cobalt Chelatase (rxn37661_c), EC 4.99.1.3
   Co2+ + Sirohydrochlorin ⇌ Cobalt-precorrin 2 + 2 H+  (cytosol)
   Genes: lgo:JCM16774_2166 or cted:CTEST_12150 or kal:KALB_1452

6. RXN-10642 (rxn35415_c), EC 4.1.1.37
   UroporphyrinogenI + 4 H+ → CoproporphyrinogenI + 4 CO2  (cytosol)
   Genes: cuv:CUREI_01110

7. CobT (rxn38087_c), EC 2.4.2.21
   Dimethylbenzimidazole + Nicotinate ribonucleotide ⇌ Niacin + alpha-Ribazole 5'-phosphate + H+  (cytosol)
   Genes: bpl:BURPS1106A_1037 or bpsa:BBU_1201 or cii:CIMIT_08350

8. alpha-ribazole 5-phosphate phosphatase (rxn03150_c), EC 3.1.3.73
   H2O + alpha-Ribazole 5'-phosphate → alpha-Ribazole + Phosphate  (cytosol)
   Genes: cii:CIMIT_08545

9. Hydrogenobyrinic-Acid-A,C-Diamide:Cobalt Cobalt-Ligase (Adp-Forming) (rxn10476_c), EC 6.6.1.2
   Hydrogenobyrinate diamide + H2O + ATP + Co2+ ⇌ Cob(II)yrinate diamide + ADP + Phosphate + 5 H+  (cytosol)
   Genes: mmx:MmarC6_0756

10. (S)-4-Amino-5-oxopentanoate 4,5-aminomutase (rxn38136_c), EC 5.4.3.8
   L-Glutamate1-semialdehyde ⇌ 5-Aminolevulinate  (cytosol)
   Genes: cii:CIMIT_01400 or kal:KALB_8419

11. 5-Aminolevulinate hydro-lyase(adding 5-aminolevulinate and (rxn28081_c), EC 4.2.1.24
   2 5-Aminolevulinate → 2 H2O + H+ + Porphobilinogen  (cytosol)
   Genes: cii:CIMIT_01355

12. (4-[2-carboxyethyl]-3-[carboxymethyl]pyrrol-2-yl)methyltransferase (hydrolysing) (rxn30743_c), EC 2.5.1.61, 4.3.1.8
   4 Porphobilinogen + H2O → Hydroxymethylbilane + 4 NH3  (cytosol)
   Genes: cii:CIMIT_01345

13. Hydroxymethylbilane hydro-lyase(cyclizing) (rxn31104_c), EC 4.2.1.75
   Hydroxymethylbilane ⇌ H2O + UroporphyrinogenIII  (cytosol)
   Genes: cii:CIMIT_01350

14. Uroporphyrinogen Iii Decarboxylase (rxn27432_c), EC 4.1.1.37
   UroporphyrinogenIII + 4 H+ → CoproporphyrinogenIII + 4 CO2  (cytosol)
   Genes: cuv:CUREI_01110

15. Coproporphyrinogen-Iii:S-Adenosyl-L-Methionine Oxidoreductase(Decarboxylating) (rxn32318_c), EC 1.3.98.3, 1.3.99.22
   2 S-Adenosyl-L-methionine + CoproporphyrinogenIII ⇌ 2 CO2 + 2 L-Methionine + ProtoporphyrinogenIX + 2 5'-Deoxyadenosine  (cytosol)
   Genes: csr:Cspa_c34350 or sti:Sthe_2394

16. Protoporphyrinogen Oxidase (Ppox) (rxn31241_c), EC 1.3.3.4
   2 ProtoporphyrinogenIX + 3 O2 ⇌ 6 H2O + 2 Protoporphyrin  (cytosol)
   Genes: cgv:CGLAU_01380

17. FCLT (rxn30378_c), EC 4.99.1.1
   Protoporphyrin + Fe2+ ⇌ Heme + 2 H+  (cytosol)
   Genes: soo:FBF35_02515 or cii:CIMIT_06515

18. Heme O Biosynthesis (rxn38143_c), EC 2.5.1.-
   H2O + Heme + Farnesyldiphosphate ⇌ hemeO + PPi + H+  (cytosol)
   Genes: cii:CIMIT_06645

19. Magnesium-protoporphyrin IX chelatase (rxn38539_c), EC 6.6.1.1
   Mg + H2O + ATP + Protoporphyrin ⇌ Mg-protoporphyrin IX + ADP + Phosphate + 3 H+  (cytosol)
   Genes: hnv:DDQ68_09685 or ctm:Cabther_A0397

20. adenosylcobyric acid synthase (glutamine-hydrolysing) (rxn03540_c), EC 6.3.5.10
   Adenosyl cobyrinate diamide + 4 H2O + 4 ATP + 4 L-Glutamine ⇌ Adenosylcobyric acid + 4 ADP + 4 Phosphate + 4 L-Glutamate + 4 H+  (cytosol)
   Genes: tfr:BR63_04705

Genes: vin:AKJ08_2367, cei:CEPID_00320, bsol:FSW04_14200, pth:PTH_0951, fpr:FP2_02770, soo:FBF35_02515, cii:CIMIT_06515, lgo:JCM16774_2166, cted:CTEST_12150, kal:KALB_1452, cuv:CUREI_01110, bpl:BURPS1106A_1037, bpsa:BBU_1201, cii:CIMIT_08350, mbry:B1812_16085, cii:CIMIT_01345, cii:CIMIT_01350, csan:E3227_08170, cii:CIMIT_06645, cgv:CGLAU_01380, hnv:DDQ68_09685, ctm:Cabther_A0397, mmx:MmarC6_0756, cii:CIMIT_01400, kal:KALB_8419, csr:Cspa_c34350, sti:Sthe_2394, cii:CIMIT_01355, cii:CIMIT_08545, tfr:BR63_04705